A KEGG organism pathway
Organism: Fusarium oxysporum (Eukaryotes > Fungi > Ascomycetes > Sordariomycetes)
Genes are placed on KEGG's reference pathway by orthology. The organism may not use every step.

[Genes]
FOXG_05318: DNA-3-methyladenine glycosylase II [K01247; EC 3.2.2.21]
FOXG_07773: DNA polymerase epsilon subunit 1 [K02324; EC 2.7.7.7]
FOXG_05526: DNA polymerase epsilon subunit 2 [K02325; EC 2.7.7.7]
FOXG_00208: hypothetical protein [K02326; EC 2.7.7.7]
FOXG_01625: DNA polymerase delta subunit 1 [K02327; EC 2.7.7.7]
FOXG_01636: DNA polymerase delta subunit 2 [K02328]
FOXG_09377: DNA polymerase gamma, mitochondrial [K02332; EC 2.7.7.7]
FOXG_11369: DNA polymerase delta subunit 3 [K03504]
FOXG_07738: DNA polymerase delta subunit 4 [K03505]
FOXG_05114: hypothetical protein [K03575; EC 3.2.2.31]
FOXG_00875: uracil-DNA glycosylase [K03648; EC 3.2.2.27]
FOXG_01758: N-glycosylase\/DNA lyase [K03660; EC 3.2.2.-, 4.2.99.18]
FOXG_12720: flap endonuclease-1 [K04799; EC 3.1.-.-]
FOXG_00337: proliferating cell nuclear antigen [K04802]
FOXG_05947: hypothetical protein [K07759; EC 3.2.1.143]
FOXG_04937: hypothetical protein [K08073; EC 3.1.3.32, 2.7.1.78]
FOXG_03249: formamidopyrimidine-DNA glycosylase [K10563; EC 3.2.2.23, 4.2.99.18]
FOXG_09448: DNA ligase 1 [K10747; EC 6.5.1.1, 6.5.1.6, 6.5.1.7]
FOXG_00737: replication factor C subunit 1 [K10754]
FOXG_00180: replication factor C subunit 2 [K10755]
FOXG_01597: replication factor C subunit 4 [K10755]
FOXG_00735: replication factor C subunit 5 [K10756]
FOXG_07733: replication factor C subunit 3/5 [K10756]
FOXG_00033: AP endonuclease 1 [K10771; EC 3.1.11.2]
FOXG_05204: endonuclease III [K10773; EC 3.2.2.-, 4.2.99.18]
FOXG_07574: poly(ADP)-ribose polymerase [K10798, K28005; EC 2.4.2.-, 2.4.2.30]
FOXG_12427: poly [ADP-ribose] polymerase [K10798, K28005; EC 2.4.2.-, 2.4.2.30]
FOXG_14110: poly [ADP-ribose] polymerase [K10798, K28005; EC 2.4.2.-, 2.4.2.30]
FOXG_02789: hypothetical protein [K10801; EC 3.2.2.-]
FOXG_08536: tyrosyl-DNA phosphodiesterase 1 [K10862; EC 3.1.4.-]
FOXG_01657: aprataxin [K10863; EC 3.6.1.70, 3.6.1.71, 3.6.1.72]
FOXG_00833: TDG\/mug DNA glycosylase [K20813; EC 3.2.2.29]

Name of this pathway: Base excision repair - Fusarium oxysporum
KEGG pathway fox03410
Class: Genetic Information Processing > Replication and repair
